Butanoate metabolism - Lautropia mirabilis
KEGG pathway lmir00650
Organism: Lautropia mirabilis (Prokaryotes > Bacteria > Betaproteobacteria > Lautropia)
The steps and any description are KEGG's general ones. This genome's genes are matched to them by orthology.
Only part of this genome's gene assignments is listed here.
Class: Metabolism > Carbohydrate metabolism

GABA (gamma-Aminobutyrate) shunt (module M00027, partly present)
1. L-Glutamate => 4-Aminobutanoate. Reaction R00261.
2. 4-Aminobutanoate <=> Succinate semialdehyde. 4-Aminobutanoate + 2-Oxoglutarate <=> Succinate semialdehyde + L-Glutamate (R01648, EC 2.6.1.19). Catalysed by 4-aminobutyrate aminotransferase: puuE (NCTC12852_01306).
3. Succinate semialdehyde => Succinate. Succinate semialdehyde + NAD+ + H2O <=> Succinate + NADH + H+ (R00713, EC 1.2.1.16). Catalysed by succinate-semialdehyde dehydrogenase / glutarate-semialdehyde dehydrogenase: gabD (NCTC12852_00232), gabD1 (NCTC12852_01895). Alternatively: Succinate semialdehyde + NADP+ + H2O <=> Succinate + NADPH + H+ (R00714, EC 1.2.1.16, 1.2.1.79). Catalysed by succinate-semialdehyde dehydrogenase / glutarate-semialdehyde dehydrogenase: gabD, gabD1.

Further reactions
* Acetyl-CoA <=> Acetoacetyl-CoA. 2 Acetyl-CoA <=> CoA + Acetoacetyl-CoA (R00238, EC 2.3.1.9). Catalysed by acetyl-CoA C-acetyltransferase: thlA (NCTC12852_00396), NCTC12852_01561.
* Succinate <=> Fumarate. Quinone + Succinate <=> Hydroquinone + Fumarate (R02164, EC 1.3.5.1). Catalysed by succinate dehydrogenase flavoprotein subunit: sdhA (NCTC12852_01811); succinate dehydrogenase iron-sulfur subunit: sdhB (NCTC12852_01812); succinate dehydrogenase cytochrome b subunit: sdhC (NCTC12852_01809); succinate dehydrogenase membrane anchor subunit: sdhD (NCTC12852_01810); succinate dehydrogenase flavoprotein subunit: frdA (NCTC12852_01611); succinate dehydrogenase iron-sulfur subunit: frdB (NCTC12852_01610); succinate dehydrogenase subunit C: frdC (NCTC12852_01609); succinate dehydrogenase subunit D: frdD (NCTC12852_01608).
* Pyruvate => Acetyl-CoA. Acetyl-CoA + Formate <=> CoA + Pyruvate (R00212, EC 2.3.1.54). Catalysed by formate C-acetyltransferase: pflB (NCTC12852_02287).
* Pyruvate => (S)-2-Acetolactate. (S)-2-Acetolactate + CO2 <=> 2 Pyruvate (R00226, EC 2.2.1.6). Catalysed by acetolactate synthase I/II/III large subunit: ilvI (NCTC12852_02134); acetolactate synthase I/III small subunit: ilvH (NCTC12852_02133).
* (R)-Acetoin <=> (R,R)-Butane-2,3-diol. (R,R)-Butane-2,3-diol + NAD+ <=> (R)-Acetoin + NADH + H+ (R02946, EC 1.1.1.4). Catalysed by meso-butanediol dehydrogenase / (S,S)-butanediol dehydrogenase / diacetyl reductase: budC_2 (NCTC12852_01833).
* Diacetyl => (R)-Acetoin. (R)-Acetoin + NAD+ <=> Diacetyl + NADH + H+ (R02855, EC 1.1.1.303). Catalysed by meso-butanediol dehydrogenase / (S,S)-butanediol dehydrogenase / diacetyl reductase: budC_2.
* Diacetyl => (S)-Acetoin. Diacetyl + NADH + H+ <=> (S)-Acetoin + NAD+ (R09078, EC 1.1.1.304). Catalysed by meso-butanediol dehydrogenase / (S,S)-butanediol dehydrogenase / diacetyl reductase: budC_2.
* (S)-Acetoin <=> (S,S)-Butane-2,3-diol. (S,S)-Butane-2,3-diol + NAD+ <=> (S)-Acetoin + NADH + H+ (R03707, EC 1.1.1.76). Catalysed by meso-butanediol dehydrogenase / (S,S)-butanediol dehydrogenase / diacetyl reductase: budC_2.
* Crotonoyl-CoA <=> (S)-3-Hydroxybutanoyl-CoA. (S)-3-Hydroxybutanoyl-CoA <=> Crotonoyl-CoA + H2O (R03026, EC 4.2.1.17). Catalysed by enoyl-CoA hydratase: echA8_1 (NCTC12852_00010).
* (S)-3-Hydroxybutanoyl-CoA <=> Acetoacetyl-CoA. (S)-3-Hydroxybutanoyl-CoA + NADP+ <=> Acetoacetyl-CoA + NADPH + H+ (R01976, EC 1.1.1.157). Catalysed by 3-hydroxybutyryl-CoA dehydrogenase: fadB2 (NCTC12852_00641).
* (R)-3-Hydroxybutanoyl-CoA <=> Acetoacetyl-CoA. (R)-3-Hydroxybutanoyl-CoA + NADP+ <=> Acetoacetyl-CoA + NADPH + H+ (R01977, EC 1.1.1.36). Catalysed by acetoacetyl-CoA reductase: fabG_3 (NCTC12852_01830).
* (R)-3-Hydroxybutanoyl-CoA <=> Poly-beta-hydroxybutyrate. n (R)-3-Hydroxybutanoyl-CoA <=> Poly-beta-hydroxybutyrate + n CoA (R04254, EC 2.3.1.304). Catalysed by poly[(R)-3-hydroxyalkanoate] polymerase subunit PhaC: phbC (NCTC12852_01829).
* meso-2,3-Butanediol <=> (R)-Acetoin. meso-2,3-Butanediol + NAD+ <=> (R)-Acetoin + NADH + H+ (R10505, EC 1.1.1.-). Catalysed by meso-butanediol dehydrogenase / (S,S)-butanediol dehydrogenase / diacetyl reductase: budC_2.
